Subunit: FGL1
Organism: Homo sapiens

Predicted complexes listed under this subunit:
1. ETHE1, ALDH5A1, FGL1, TEDC2, PHLDB1, OGFOD1 [hu.MAP3]